# Vesicle trafficking > post-Golgi trafficking > target membrane fusion > membrane fusion complexes > Qbc-type SNARE components

Organism: Secale cereale
Source: MapMan bin assignment (PLAZA 5.0)

Vesicle trafficking > post-Golgi trafficking > target membrane fusion > membrane fusion complexes > Qbc-type SNARE components > SNAP25-group component (4):
GWHGASIY038128, GWHGASIY022634, GWHGASIY022629, GWHGASIY007472

Identifier: 22.3.5.1.3
Parent bin: Vesicle trafficking > post-Golgi trafficking > target membrane fusion > membrane fusion complexes
Child terms with annotated genes: Vesicle trafficking > post-Golgi trafficking > target membrane fusion > membrane fusion complexes > Qbc-type SNARE components > SNAP25-group component (4)
